Organism: Bradyrhizobium oligotrophicum S58. Proteins placed by automatic annotation (unreviewed entries).

Sub-pathway: AMP from ADP
Step 1 of 1: adenylate kinase (EC 2.7.4.3). Genes: adk (S58_45170, M4ZA95)
  AMP + ATP = 2 ADP [RHEA:12973]

Sub-pathway: AMP from adenine
Step 1 of 1: adenine phosphoribosyltransferase (EC 2.4.2.7). Genes: apt (S58_55610, M4ZCH1)
  AMP + diphosphate = 5-phospho-alpha-D-ribose 1-diphosphate + adenine [RHEA:16609]

Pathway: AMP biosynthesis via salvage pathway (purine metabolism) in Bradyrhizobium oligotrophicum S58.
